Fatty acid beta-oxidation in Arsenicicoccus cauae

Class: Lipid metabolism. Proteins placed by automatic annotation (unreviewed entries).

Member: 3-hydroxyacyl-CoA dehydrogenase (EC 1.1.1.35). Genes: GGG17_13415 (A0A6I3IF95)
  a (3S)-3-hydroxyacyl-CoA + NAD(+) = a 3-oxoacyl-CoA + NADH + H(+) [RHEA:22432]
